DTDP-L-rhamnose biosynthesis in Hymenobacter mucosus

Class: Carbohydrate biosynthesis. Proteins placed by automatic annotation (unreviewed entries).

Member: dTDP-4-dehydrorhamnose 3,5-epimerase (EC 5.1.3.13). Genes: SAMN06269173_103524 (A0A238X5I7)
  dTDP-4-dehydro-6-deoxy-alpha-D-glucose = dTDP-4-dehydro-beta-L-rhamnose [RHEA:16969]
Member: dTDP-4-dehydrorhamnose reductase (EC 1.1.1.133). Genes: SAMN06269173_102379 (A0A238WC71), SAMN06269173_102493 (A0A238WD57), SAMN06269173_10580 (A0A238YCF3)
  dTDP-beta-L-rhamnose + NADP(+) = dTDP-4-dehydro-beta-L-rhamnose + NADPH + H(+) [RHEA:21796]
